Organism: Mycobacterium liflandii 128FXT. Proteins placed by automatic annotation (unreviewed entries).

Member: diacylglycerol O-acyltransferase (EC 2.3.1.20). Genes: MULP_01479 (L7V0Z7), MULP_00456 (L7V1Y1), MULP_00534 (L7V247), tgs4 (MULP_02329, L7V2Z0), MULP_01300 (L7V413), MULP_01639 (L7V525), MULP_01967 (L7V611), MULP_01749 (L7V664), MULP_02371 (L7V6W0), MULP_02330 (L7V7Q3), MULP_02934 (L7V7W9), MULP_03080 (L7V9I2), MULP_03531 (L7V9Q4), MULP_03561 (L7V9T3), MULP_03666 (L7VA34), MULP_03560 (L7VAM9), MULP_04076 (L7VE18), MULP_05590 (L7VFC4)
  an acyl-CoA + a 1,2-diacyl-sn-glycerol = a triacyl-sn-glycerol + CoA [RHEA:10868]

Pathway: triacylglycerol biosynthesis (glycerolipid metabolism) in Mycobacterium liflandii 128FXT.
